Fatty acid biosynthesis in Brugia malayi
Subsystem of Path2Models BMID000000141115, a genome-scale metabolic model of Brugia malayi. It holds 45 reactions and 9 genes.
The model assigns no subsystems; reactions are grouped by the KEGG pathway of their KEGG reaction, so a group may be only a fragment of its pathway. Arrows are two-way because the pipeline did not curate directions.

reaction | equation | compartment | EC | gene rule | PMID
Hexadecanoyl-[acyl-carrier protein:malonyl-CoA C-acyltransferase(decarboxylating, oxoacyl- and enoyl-reducing and thioester-hydrolysing) | H(+) + trans-Hexadec-2-enoyl-[acp] + NADPH <-> NADP(+) + palmitoyl-[acyl-carrier protein] | intracellular | 1.3.1.10, 2.3.1.85 | Bm3778 [Bm1_35180] | -
R07762 | CO(2) + 3-Oxostearoyl-[acp] + holo-[acyl-carrier protein] <-> carboxyacetyl-[acyl-carrier protein] + palmitoyl-[acyl-carrier protein] | intracellular | 2.3.1.179, 2.3.1.199, 2.3.1.41 | Bm13845 [Bm1_36100] | -
Oleoyl-[acyl-carrier protein] hydrolase | H2O + palmitoyl-[acyl-carrier protein] <-> H(+) + palmitate + holo-[acyl-carrier protein] | intracellular | 2.3.1.85, 3.1.2.14 | Bm3778 [Bm1_35180] | -
R08159 | H2O + myristoyl-[acyl-carrier protein] <-> H(+) + myristate + holo-[acyl-carrier protein] | intracellular | 3.1.2.14 | Bm3778 [Bm1_35180] | -
Tetradecanoyl-[acyl-carrier protein]:malonyl-[acyl-carrier-protein] C-acyltransferase (decarboxylating) | CO(2) + 3-oxopalmitoyl-[acyl-carrier protein] + holo-[acyl-carrier protein] <-> carboxyacetyl-[acyl-carrier protein] + myristoyl-[acyl-carrier protein] | intracellular | 2.3.1.179, 2.3.1.180, 2.3.1.41, 2.3.1.85, 2.3.1.86 | Bm13845 [Bm1_36100] or Bm3778 [Bm1_35180] | -
dodecanoyl-[acyl-carrier-protein]:malonyl-[acyl-carrier-protein] C-acyltransferase (decarboxylating) | CO(2) + 3-Oxotetradecanoyl-[acp] + holo-[acyl-carrier protein] <-> carboxyacetyl-[acyl-carrier protein] + a dodecanoyl-[acp] | intracellular | 2.3.1.179, 2.3.1.180, 2.3.1.41, 2.3.1.85, 2.3.1.86 | Bm13845 [Bm1_36100] or Bm3778 [Bm1_35180] | -
Dodecanoyl-[acyl-carrier protein]: malonyl-CoA C-acyltransferase(decarboxylating, oxoacyl- and enoyl-reducing and thioester-hydrolysing) | H(+) + trans-Dodec-2-enoyl-[acp] + NADPH <-> NADP(+) + a dodecanoyl-[acp] | intracellular | 1.3.1.10, 2.3.1.85 | Bm3778 [Bm1_35180] | -
Dodecanoyl-[acyl-carrier protein]:malonyl-CoA C-acyltransferase(decarboxylating, oxoacyl- and enoyl-reducing) | H(+) + NADH(2-) + trans-Dodec-2-enoyl-[acp] <-> a dodecanoyl-[acp] + NAD(+) | intracellular | 1.3.1.9, 2.3.1.86 | Bm3778 [Bm1_35180] | -
R07765 | H(+) + NADH(2-) + (2E)-Octadecenoyl-[acp] <-> Octadecanoyl-[acyl-carrier protein] + NAD(+) | intracellular | 1.3.1.93 | Bm2223 [Bm1_42555] | -
Acyl-[acyl-carrier-protein],hydrogen-donor:oxygen oxidoreductase | Oleoyl-[acyl-carrier protein] + 2 H2O + an oxidized electron acceptor <-> Octadecanoyl-[acyl-carrier protein] + AH2 + dioxygen | intracellular | 1.14.19.2 | Bm6090 [Bm1_22105] | -
Hexadecanoyl-[acyl-carrier protein]:malonyl-CoA C-acyltransferase(decarboxylating, oxoacyl- and enoyl-reducing) | H(+) + NADH(2-) + trans-Hexadec-2-enoyl-[acp] <-> NAD(+) + palmitoyl-[acyl-carrier protein] | intracellular | 1.3.1.9, 2.3.1.86 | Bm3778 [Bm1_35180] | -
Tetradecanoyl-[acyl-carrier protein]:malonyl-CoA C-acyltransferase(decarboxylating, oxoacyl- and enoyl-reducing) | H(+) + NADH(2-) + trans-Tetradec-2-enoyl-[acp] <-> myristoyl-[acyl-carrier protein] + NAD(+) | intracellular | 1.3.1.9, 2.3.1.86 | Bm3778 [Bm1_35180] | -
Tetradecanoyl-[acyl-carrier protein]:malonyl-CoA C-acyltransferase(decarboxylating, oxoacyl- and enoyl-reducing and thioester-hydrolysing) | H(+) + trans-Tetradec-2-enoyl-[acp] + NADPH <-> NADP(+) + myristoyl-[acyl-carrier protein] | intracellular | 1.3.1.10, 2.3.1.85 | Bm3778 [Bm1_35180] | -
(3R)-3-Hydroxypalmitoyl-[acyl-carrier-protein]:NADP+ oxidoreductase | H(+) + 3-oxopalmitoyl-[acyl-carrier protein] + NADPH <-> (3R)-3-Hydroxypalmitoyl-[acyl-carrier protein] + NADP(+) | intracellular | 1.1.1.100, 2.3.1.85, 2.3.1.86 | Bm3778 [Bm1_35180] | -
(3R)-3-Hydroxypalmitoyl-[acyl-carrier-protein] hydro-lyase | H2O + trans-Hexadec-2-enoyl-[acp] <-> (3R)-3-Hydroxypalmitoyl-[acyl-carrier protein] | intracellular | 2.3.1.85, 2.3.1.86, 4.2.1.59, 4.2.1.61 | Bm3778 [Bm1_35180] | -
(3R)-3-Hydroxytetradecanoyl-[acyl-carrier-protein]:NADP+ oxidoreductase | H(+) + 3-Oxotetradecanoyl-[acp] + NADPH <-> (3R)-3-Hydroxytetradecanoyl-[acyl-carrier protein] + NADP(+) | intracellular | 1.1.1.100, 2.3.1.85, 2.3.1.86 | Bm3778 [Bm1_35180] | -
(3R)-3-Hydroxypalmitoyl-[acyl-carrier-protein] hydro-lyase | H2O + trans-Tetradec-2-enoyl-[acp] <-> (3R)-3-Hydroxytetradecanoyl-[acyl-carrier protein] | intracellular | 2.3.1.85, 2.3.1.86, 4.2.1.59, 4.2.1.61 | Bm3778 [Bm1_35180] | -
(3R)-3-Hydroxydodecanoyl-[acyl-carrier-protein]:NADP+ oxidoreductase | H(+) + 3-Oxododecanoyl-[acp] + NADPH <-> (R)-3-Hydroxydodecanoyl-[acp] + NADP(+) | intracellular | 1.1.1.100, 2.3.1.85, 2.3.1.86 | Bm3778 [Bm1_35180] | -
(3R)-3-Hydroxybutanoyl-[acyl-carrier-protein] hydro-lyase | H2O + trans-Dodec-2-enoyl-[acp] <-> (R)-3-Hydroxydodecanoyl-[acp] | intracellular | 2.3.1.85, 2.3.1.86, 4.2.1.58, 4.2.1.59, 4.2.1.60, 4.2.1.61 | Bm3778 [Bm1_35180] | -
Decanoyl-[acyl-carrier protein]:malonyl-CoA C-acyltransferase(decarboxylating, oxoacyl- and enoyl-reducing and thioester-hydrolysing) | H(+) + trans-Dec-2-enoyl-[acp] + NADPH <-> decanoyl-[acyl-carrier protein] + NADP(+) | intracellular | 1.3.1.10, 2.3.1.85 | Bm3778 [Bm1_35180] | -
Decanoyl-[acyl-carrier protein]:malonyl-[acyl-carrier-protein] C-acyltransferase (decarboxylating) | CO(2) + 3-Oxododecanoyl-[acp] + holo-[acyl-carrier protein] <-> decanoyl-[acyl-carrier protein] + carboxyacetyl-[acyl-carrier protein] | intracellular | 2.3.1.179, 2.3.1.180, 2.3.1.41, 2.3.1.85, 2.3.1.86 | Bm13845 [Bm1_36100] or Bm3778 [Bm1_35180] | -
Decanoyl-[acyl-carrier protein]:malonyl-CoA C-acyltransferase(decarboxylating, oxoacyl- and enoyl-reducing) | H(+) + NADH(2-) + trans-Dec-2-enoyl-[acp] <-> decanoyl-[acyl-carrier protein] + NAD(+) | intracellular | 1.3.1.9, 2.3.1.86 | Bm3778 [Bm1_35180] | -
Octanoyl-[acyl-carrier protein]:malonyl-CoA C-acyltransferase(decarboxylating, oxoacyl- and enoyl-reducing) | H(+) + NADH(2-) + trans-Oct-2-enoyl-[acp] <-> NAD(+) + octanoyl-[acyl-carrier protein] | intracellular | 1.3.1.9, 2.3.1.86 | Bm3778 [Bm1_35180] | -
Hexanoyl-[acyl-carrier protein]:malonyl-CoA C-acyltransferase(decarboxylating, oxoacyl- and enoyl-reducing) | H(+) + NADH(2-) + trans-Hex-2-enoyl-[acp] <-> Hexanoyl-[acp] + NAD(+) | intracellular | 1.3.1.9, 2.3.1.86 | Bm3778 [Bm1_35180] | -
hexanoyl-[acyl-carrier protein]:malonyl-[acyl-carrier-protein] C-acyltransferase (decarboxylating) | CO(2) + 3-Oxooctanoyl-[acp] + holo-[acyl-carrier protein] <-> carboxyacetyl-[acyl-carrier protein] + Hexanoyl-[acp] | intracellular | 2.3.1.179, 2.3.1.180, 2.3.1.41, 2.3.1.85, 2.3.1.86 | Bm13845 [Bm1_36100] or Bm3778 [Bm1_35180] | -
Hexanoyl-[acyl-carrier protein]:oxoacyl- and enoyl-reducing and thioester-hydrolysing) | H(+) + trans-Hex-2-enoyl-[acp] + NADPH <-> Hexanoyl-[acp] + NADP(+) | intracellular | 1.3.1.10, 2.3.1.85 | Bm3778 [Bm1_35180] | -
(3R)-3-Hydroxydecanoyl-[acyl-carrier-protein]:NADP+ oxidoreductase | H(+) + 3-Oxodecanoyl-[acp] + NADPH <-> (3R)-3-Hydroxydecanoyl-[acyl-carrier protein] + NADP(+) | intracellular | 1.1.1.100, 2.3.1.85, 2.3.1.86 | Bm3778 [Bm1_35180] | -
(3R)-3-Hydroxybutanoyl-[acyl-carrier-protein] hydro-lyase | H2O + trans-Dec-2-enoyl-[acp] <-> (3R)-3-Hydroxydecanoyl-[acyl-carrier protein] | intracellular | 2.3.1.85, 2.3.1.86, 4.2.1.58, 4.2.1.59, 4.2.1.60, 4.2.1.61 | Bm3778 [Bm1_35180] | -
Octanoyl-[acyl-carrier protein]:malonyl-CoA C-acyltransferase(decarboxylating, oxoacyl- and enoyl-reducing and thioester-hydrolysing) | H(+) + trans-Oct-2-enoyl-[acp] + NADPH <-> NADP(+) + octanoyl-[acyl-carrier protein] | intracellular | 1.3.1.10, 2.3.1.85 | Bm3778 [Bm1_35180] | -
(3R)-3-Hydroxyoctanoyl-[acyl-carrier-protein]:NADP+ oxidoreductase | H(+) + 3-Oxooctanoyl-[acp] + NADPH <-> (3R)-3-Hydroxyoctanoyl-[acyl-carrier protein] + NADP(+) | intracellular | 1.1.1.100, 2.3.1.85, 2.3.1.86 | Bm3778 [Bm1_35180] | -
(3R)-3-Hydroxybutanoyl-[acyl-carrier-protein] hydro-lyase | H2O + trans-Oct-2-enoyl-[acp] <-> (3R)-3-Hydroxyoctanoyl-[acyl-carrier protein] | intracellular | 2.3.1.85, 2.3.1.86, 4.2.1.58, 4.2.1.59, 4.2.1.61 | Bm3778 [Bm1_35180] | -
(3R)-3-Hydroxyhexanoyl-[acyl-carrier-protein]:NADP+ oxidoreductase | H(+) + 3-Oxohexanoyl-[acp] + NADPH <-> (R)-3-Hydroxyhexanoyl-[acp] + NADP(+) | intracellular | 1.1.1.100, 2.3.1.85, 2.3.1.86 | Bm3778 [Bm1_35180] | -
(3R)-3-Hydroxybutanoyl-[acyl-carrier-protein] hydro-lyase | H2O + trans-Hex-2-enoyl-[acp] <-> (R)-3-Hydroxyhexanoyl-[acp] | intracellular | 2.3.1.85, 2.3.1.86, 4.2.1.58, 4.2.1.59 | Bm3778 [Bm1_35180] | -
Butyryl-[acyl-carrier protein]:malonyl-CoA C-acyltransferase(decarboxylating, oxoacyl- and enoyl-reducing and thioester-hydrolysing) | H(+) + But-2-enoyl-[acyl-carrier protein] + NADPH <-> Butyryl-[acp] + NADP(+) | intracellular | 1.3.1.10 | Bm3778 [Bm1_35180] | -
butyryl-[acyl-carrier protein]:malonyl-[acyl-carrier-protein] C-acyltransferase (decarboxylating) | CO(2) + 3-Oxohexanoyl-[acp] + holo-[acyl-carrier protein] <-> carboxyacetyl-[acyl-carrier protein] + Butyryl-[acp] | intracellular | 2.3.1.179, 2.3.1.180, 2.3.1.41, 2.3.1.85, 2.3.1.86 | Bm13845 [Bm1_36100] or Bm3778 [Bm1_35180] | -
Butyryl-[acyl-carrier protein]:malonyl-CoA C-acyltransferase(decarboxylating, oxoacyl- and enoyl-reducing) | H(+) + NADH(2-) + But-2-enoyl-[acyl-carrier protein] <-> Butyryl-[acp] + NAD(+) | intracellular | 1.3.1.9, 2.3.1.86 | Bm3778 [Bm1_35180] | -
Octanoyl-[acyl-carrier protein]:malonyl-[acyl-carrier-protein] C-acyltransferase (decarboxylating) | CO(2) + 3-Oxodecanoyl-[acp] + holo-[acyl-carrier protein] <-> carboxyacetyl-[acyl-carrier protein] + octanoyl-[acyl-carrier protein] | intracellular | 2.3.1.179, 2.3.1.180, 2.3.1.41, 2.3.1.85, 2.3.1.86 | Bm13845 [Bm1_36100] or Bm3778 [Bm1_35180] | -
Acyl-[acyl-carrier-protein]:malonyl-[acyl-carrier-protein] C-acyltransferase (decarboxylating) | acetyl-[acyl-carrier protein] + carboxyacetyl-[acyl-carrier protein] <-> acetoacetyl-[acyl-carrier protein] + CO(2) + holo-[acyl-carrier protein] | intracellular | 2.3.1.179, 2.3.1.180, 2.3.1.41, 2.3.1.85, 2.3.1.86 | Bm3778 [Bm1_35180] or Bm13845 [Bm1_36100] | -
Malonyl-CoA:[acyl-carrier-protein] S-malonyltransferase | CoA + carboxyacetyl-[acyl-carrier protein] <-> malonyl-CoA(5-) + holo-[acyl-carrier protein] | intracellular | 2.3.1.0, 2.3.1.39, 2.3.1.85, 2.3.1.86 | Bm3778 [Bm1_35180] | -
acetyl-CoA:[acyl-carrier-protein] S-acetyltransferase | CoA + acetyl-[acyl-carrier protein] <-> acetyl-CoA(4-) + holo-[acyl-carrier protein] | intracellular | 2.3.1.179, 2.3.1.180, 2.3.1.38, 2.3.1.41, 2.3.1.85, 2.3.1.86 | Bm3778 [Bm1_35180] | -
Acetyl-CoA:carbon-dioxide ligase (ADP-forming) | H(+) + malonyl-CoA(5-) + ADP + phosphate <-> acetyl-CoA(4-) + ATP + bicarbonate | intracellular | 6.4.1.2 | Bma-pod-2 [Bm1_40045] | -
(3R)-3-Hydroxybutanoyl-[acyl-carrier protein]:NADP+ oxidoreductase | H(+) + acetoacetyl-[acyl-carrier protein] + NADPH <-> NADP(+) + (3R)-3-Hydroxybutanoyl-[acyl-carrier protein] | intracellular | 1.1.1.100, 2.3.1.85, 2.3.1.86 | Bm3778 [Bm1_35180] | -
(3R)-3-Hydroxybutanoyl-[acyl-carrier-protein] hydro-lyase | H2O + But-2-enoyl-[acyl-carrier protein] <-> (3R)-3-Hydroxybutanoyl-[acyl-carrier protein] | intracellular | 4.2.1.58, 4.2.1.59 | Bm3778 [Bm1_35180] | -
Palmitate:CoA ligase (AMP-forming) | diphosphate(3-) + AMP + palmitoyl-CoA <-> palmitate + CoA + ATP | intracellular | 6.2.1.12, 6.2.1.3 | Bma-acs-4.1 [Bm1_23980] or Bma-acs-4.2 [Bm1_47395] or Bma-ppt-1 [Bm1_51565] | -
R07764 | H2O + (2E)-Octadecenoyl-[acp] <-> 3-Hydroxyoctadecanoyl-[acp] | intracellular | 4.2.1.134 | Bma-hpo-8 [Bm1_32340] | -

Genes: Bm3778, Bm13845, Bma-acs-4.1, Bma-acs-4.2, Bma-ppt-1, Bma-pod-2, Bma-hpo-8, Bm2223, Bm6090